# Chromatin organisation > nucleosome remodeling > INO80 chromatin remodeling complex > component IES2

Organism: Actinidia chinensis
Source: MapMan bin assignment (PLAZA 5.0)

Genes assigned to this bin (5):
- Actinidia04184
- Actinidia21395
- Actinidia20989
- Actinidia35519
- Actinidia17907

Identifier: 12.4.3.5
Parent bin: Chromatin organisation > nucleosome remodeling > INO80 chromatin remodeling complex
